Organism: Magnolia biondii
Source: MapMan bin assignment (PLAZA 5.0)

Component APC6 (1):
MBI06_g15765_MAGBIO

Component APC7 (1):
MBI19_g01944_MAGBIO

Component APC8 (3):
MBI01_g33693_MAGBIO MBI01_g40850_MAGBIO MBI04_g34104_MAGBIO

MapMan bin: Cell cycle organisation > mitosis and meiosis > metaphase to anaphase transition > Anaphase-Promoting Complex/Cyclosome (APC/C)-dependent ubiquitination > APC/C E3 ubiquitin protein ligase complex > arc lamp subcomplex
Identifier: 13.3.3.1.1.2
Parent bin: Cell cycle organisation > mitosis and meiosis > metaphase to anaphase transition > Anaphase-Promoting Complex/Cyclosome (APC/C)-dependent ubiquitination > APC/C E3 ubiquitin protein ligase complex
Child terms with annotated genes: Cell cycle organisation > mitosis and meiosis > metaphase to anaphase transition > Anaphase-Promoting Complex/Cyclosome (APC/C)-dependent ubiquitination > APC/C E3 ubiquitin protein ligase complex > arc lamp subcomplex > component APC6 (1); Cell cycle organisation > mitosis and meiosis > metaphase to anaphase transition > Anaphase-Promoting Complex/Cyclosome (APC/C)-dependent ubiquitination > APC/C E3 ubiquitin protein ligase complex > arc lamp subcomplex > component APC7 (1); Cell cycle organisation > mitosis and meiosis > metaphase to anaphase transition > Anaphase-Promoting Complex/Cyclosome (APC/C)-dependent ubiquitination > APC/C E3 ubiquitin protein ligase complex > arc lamp subcomplex > component APC8 (3)
